Biotin biosynthesis in Halopseudomonas oceani

Class: Cofactor biosynthesis. Proteins placed by automatic annotation (unreviewed entries).

Sub-pathway: 7,8-diaminononanoate from 8-amino-7-oxononanoate (SAM route)
Step 1 of 1: adenosylmethionine--8-amino-7-oxononanoate transaminase (EC 2.6.1.62). Genes: bioA (C1949_16195, A0A2P4ERV2)
  (8S)-8-amino-7-oxononanoate + S-adenosyl-L-methionine = S-adenosyl-4-methylsulfanyl-2-oxobutanoate + (7R,8S)-7,8-diammoniononanoate [RHEA:16861]

Sub-pathway: biotin from 7,8-diaminononanoate
Step 1 of 2: dethiobiotin synthase (EC 6.3.3.3). Genes: bioD (C1949_13825, A0A2P4ETE0)
  (7R,8S)-7,8-diammoniononanoate + CO2 + ATP = (4R,5S)-dethiobiotin + ADP + phosphate + 3 H(+) [RHEA:15805]
Step 2 of 2: biotin synthase (EC 2.8.1.6). Genes: bioB (C1949_13805, A0A2P4ETA0)
  (4R,5S)-dethiobiotin + (sulfur carrier)-SH + 2 reduced [2Fe-2S]-[ferredoxin] + 2 S-adenosyl-L-methionine = (sulfur carrier)-H + biotin + 2 5'-deoxyadenosine + 2 L-methionine + 2 oxidized [2Fe-2S]-[ferredoxin] [RHEA:22060]

Not placed at a step:
Member: malonyl-[acyl-carrier protein] O-methyltransferase (EC 2.1.1.197). Genes: bioC (C1949_13820, A0A2P4ETA7)
  malonyl-[ACP] + S-adenosyl-L-methionine = malonyl-[ACP] methyl ester + S-adenosyl-L-homocysteine [RHEA:17105]
Member: 8-amino-7-oxononanoate synthase (EC 2.3.1.47). Genes: bioF (C1949_13810, A0A2P4ETB3)
  6-carboxyhexanoyl-[ACP] + L-alanine + H(+) = (8S)-8-amino-7-oxononanoate + holo-[ACP] + CO2 [RHEA:42288]
